Limonene and pinene degradation - Rhodococcus antarcticus
KEGG pathway rant00903
Organism: Rhodococcus antarcticus (Prokaryotes > Bacteria > Actinomycetota > Rhodococcus)
Derived from the reference map by orthology, which does not show that the pathway is active here.
Class: Metabolism > Metabolism of terpenoids and polyketides

[Reactions]
* Perillyl aldehyde => Perillic acid. Perillyl aldehyde + H2O + NAD+ <=> Perillic acid + NADH + H+ (R06366, EC 1.2.1.3). Catalysed by aldehyde dehydrogenase (NAD+): RHODO2019_02855.
* (R)-Limonene => Limonene-1,2-epoxide. (R)-Limonene + NADH + Oxygen + H+ <=> Limonene-1,2-epoxide + NAD+ + H2O (R06398, EC 1.14.13.107). Catalysed by limonene 1,2-monooxygenase: RHODO2019_03425.
* (S)-Limonene => (4S)-Limonene-1,2-epoxide. (S)-Limonene + NADH + H+ + Oxygen <=> (4S)-Limonene-1,2-epoxide + NAD+ + H2O (R09385, EC 1.14.13.107). Catalysed by limonene 1,2-monooxygenase: RHODO2019_03425.
* (S)-Limonene => (4S)-Limonene-1,2-epoxide. (S)-Limonene + NADPH + Oxygen + H+ <=> (4S)-Limonene-1,2-epoxide + NADP+ + H2O (R09389, EC 1.14.13.107). Catalysed by limonene 1,2-monooxygenase: RHODO2019_03425.
* (R)-Limonene => Limonene-1,2-epoxide. (R)-Limonene + NADPH + Oxygen + H+ <=> Limonene-1,2-epoxide + NADP+ + H2O (R09393, EC 1.14.13.107). Catalysed by limonene 1,2-monooxygenase: RHODO2019_03425.
